One subsystem of EMBL GEMs Psychroflexus salarius DSM 25661, a genome-scale metabolic model of Psychroflexus salarius DSM 25661: 87 reactions and 41 genes.
The model file names no subsystems; reactions are grouped by the subsystem or pathway that their identifiers have in BiGG, VMH, KEGG or MetaCyc, so a group may be only a fragment of its pathway.

1. Adenylate kinase, EC 2.7.4.3
   AMP + ATP ⇌ 2 ADP  (cytosol)
   Genes: WP_073192756.1

2. Adentylate kinase (GTP), EC 2.7.4.4
   AMP + GTP ⇌ ADP + GDP  (cytosol)
   Genes: WP_073192756.1 or WP_073192800.1

3. Ap4A synthetase, EC 2.7.7
   2 ATP + H+ → P1,P4-Bis(5'-adenosyl) tetraphosphate + Diphosphate  (cytosol)
   Genes: WP_073192465.1

4. Ap4A hydrolase, EC 3.6.1.41
   P1,P4-Bis(5'-adenosyl) tetraphosphate + H2O → 2 ADP + 2 H+  (cytosol)
   Genes: WP_073192854.1

5. ATP amine hydrolysis (spontaneous), EC 3.5.4.18
   ATP + H+ + H2O → ITP + Ammonium  (cytosol)
   Genes: none (spontaneous)

6. Adentylate kinase (ITP)
   AMP + ITP ⇌ ADP + IDP  (cytosol)
   Genes: WP_073192756.1

7. Nucleoside-triphosphatase (ITP), EC 3.6.1.5
   H2O + ITP → H+ + IDP + Phosphate  (cytosol)
   Genes: WP_073190778.1

8. Nucleoside triphosphate pyrophosphorylase (itp), EC 3.6.1.8
   H2O + ITP → H+ + IMP + Diphosphate  (cytosol)
   Genes: WP_073192970.1 or WP_073193121.1

9. 5'-nucleotidase (IMP), EC 3.1.3.5
   H2O + IMP → Inosine + Phosphate  (cytosol)
   Genes: WP_073193206.1 or WP_073193639.1

10. Purine-nucleoside phosphorylase (Inosine), EC 2.4.2.15
   Inosine + Phosphate ⇌ Hypoxanthine + Alpha-D-Ribose 1-phosphate  (cytosol)
   Genes: WP_073191275.1 or WP_073193173.1

11. Hypoxanthine phosphoribosyltransferase (Hypoxanthine), EC 2.4.2.8
   Hypoxanthine + 5-Phospho-alpha-D-ribose 1-diphosphate → IMP + Diphosphate  (cytosol)
   Genes: WP_073192757.1

12. Purine-nucleoside phosphorylase (Deoxyinosine), EC 2.4.2.4
   Deoxyinosine + Phosphate ⇌ 2-Deoxy-D-ribose 1-phosphate + Hypoxanthine  (cytosol)
   Genes: WP_073191275.1 or WP_073193173.1

13. Deoxyuridine phosphorylase, EC 2.4.2.4
   Deoxyuridine + Phosphate ⇌ 2-Deoxy-D-ribose 1-phosphate + Uracil  (cytosol)
   Genes: WP_073191275.1 or WP_073193173.1

14. Purine-nucleoside phosphorylase (Deoxyadenosine), EC 2.4.2.1
   Deoxyadenosine + Phosphate ⇌ 2-Deoxy-D-ribose 1-phosphate + Adenine  (cytosol)
   Genes: WP_073191275.1 or WP_073193173.1

15. Purine-nucleoside phosphorylase (Deoxyguanosine), EC 2.4.2.4
   Deoxyguanosine + Phosphate ⇌ 2-Deoxy-D-ribose 1-phosphate + Guanine  (cytosol)
   Genes: WP_073191275.1 or WP_073193173.1

16. Thymidine phosphorylase, EC 2.4.2.4
   Phosphate + Thymidine ⇌ 2-Deoxy-D-ribose 1-phosphate + Thymine  (cytosol)

17. Guanine deaminase, EC 3.5.4.3
   Guanine + H+ + H2O → Ammonium + Xanthine  (cytosol)
   Genes: WP_073193669.1

18. Purine-nucleoside phosphorylase (Xanthosine), EC 2.4.2.1
   Phosphate + Xanthosine ⇌ Alpha-D-Ribose 1-phosphate + Xanthine  (cytosol)
   Genes: WP_073191275.1 or WP_073193173.1

19. Purine-nucleoside phosphorylase (Adenosine), EC 2.4.2.1
   Adenosine + Phosphate ⇌ Adenine + Alpha-D-Ribose 1-phosphate  (cytosol)
   Genes: WP_073191275.1 or WP_073193173.1

20. Adenine deaminase, EC 3.5.4.2
   Adenine + H+ + H2O → Hypoxanthine + Ammonium  (cytosol)
   Genes: WP_073193008.1

21. Adenine phosphoribosyltransferase, EC 2.4.2.8
   Adenine + 5-Phospho-alpha-D-ribose 1-diphosphate → AMP + Diphosphate  (cytosol)
   Genes: WP_073193383.1

22. Purine-nucleoside phosphorylase (Guanosine), EC 2.4.2.15
   Guanosine + Phosphate ⇌ Guanine + Alpha-D-Ribose 1-phosphate  (cytosol)
   Genes: WP_073191275.1 or WP_073193173.1

23. Guanine phosphoribosyltransferase, EC 2.4.2.8
   Guanine + 5-Phospho-alpha-D-ribose 1-diphosphate → GMP + Diphosphate  (cytosol)
   Genes: WP_073192757.1

24. Guanylate kinase (GMP:ATP), EC 2.7.4.8
   ATP + GMP ⇌ ADP + GDP  (cytosol)
   Genes: WP_073192800.1

25. 5'-nucleotidase (GMP), EC 3.1.3.5
   GMP + H2O → Guanosine + Phosphate  (cytosol)
   Genes: WP_073193206.1 or WP_073193638.1 or WP_073193639.1

26. Pyrimidine-nucleoside phosphorylase (uracil), EC 2.4.2.3
   Phosphate + Uridine ⇌ Alpha-D-Ribose 1-phosphate + Uracil  (cytosol)
   Genes: WP_073191155.1

27. Uracil phosphoribosyltransferase, EC 2.4.2.9
   5-Phospho-alpha-D-ribose 1-diphosphate + Uracil → Diphosphate + UMP  (cytosol)
   Genes: WP_073190538.1 or WP_073192092.1 or WP_073192982.1

28. 5'-nucleotidase (UMP), EC 3.1.3.5
   H2O + UMP → Phosphate + Uridine  (cytosol)
   Genes: WP_073192364.1 or WP_073193206.1 or WP_073193638.1 or WP_073193639.1

29. Uridine kinase  ATPUridine, EC 2.7.1.48
   ATP + Uridine → ADP + H+ + UMP  (cytosol)
   Genes: WP_073192941.1

30. UMP kinase, EC 2.7.4.4
   ATP + UMP ⇌ ADP + UDP  (cytosol)
   Genes: WP_073190713.1 or WP_073192418.1 or WP_073192790.1

31. Uridine kinase (GTP:Uridine), EC 2.7.1.48
   GTP + Uridine → GDP + H+ + UMP  (cytosol)
   Genes: WP_073192941.1

32. Cytosine deaminase, EC 3.5.4.1
   Cytosine + H+ + H2O → Ammonium + Uracil  (cytosol)
   Genes: WP_073192856.1 or WP_073193008.1

33. Cytidylate kinase (CMP), EC 2.7.4.25
   ATP + CMP ⇌ ADP + CDP  (cytosol)
   Genes: WP_073190713.1 or WP_073192790.1

34. Nucleoside-diphosphate kinase (ATP:CDP), EC 2.7.4.6
   ATP + CDP ⇌ ADP + CTP  (cytosol)
   Genes: WP_073190942.1

35. Nucleoside-triphosphatase (CTP), EC 3.6.1.5
   CTP + H2O → CDP + H+ + Phosphate  (cytosol)
   Genes: WP_073190778.1

36. Pyruvate kinase(4), EC 2.7.1.40
   CDP + H+ + Phosphoenolpyruvate → CTP + Pyruvate  (cytosol)
   Genes: WP_073192896.1

37. Nucleoside triphosphate pyrophosphorylase (ctp), EC 3.6.1.8
   CTP + H2O → CMP + H+ + Diphosphate  (cytosol)
   Genes: WP_073193121.1

38. Ribonucleoside-diphosphate reductase (CDP), EC 1.17.4.1
   CDP + Reduced thioredoxin → DCDP + H2O + Oxidized thioredoxin  (cytosol)
   Genes: WP_073193375.1 or WP_073193576.1 or (WP_073192657.1 and WP_073192658.1)

39. Cytidylate kinase (dCMP), EC 2.7.4.25
   ATP + DCMP ⇌ ADP + DCDP  (cytosol)
   Genes: WP_073190713.1

40. Nucleoside-diphosphate kinase (ATP:dCDP), EC 2.7.4.6
   ATP + DCDP ⇌ ADP + DCTP  (cytosol)
   Genes: WP_073190942.1

41. Nucleoside triphosphate pyrophosphorylase (dctp), EC 3.6.1.65
   DCTP + H2O → DCMP + H+ + Diphosphate  (cytosol)
   Genes: WP_073193121.1

42. 5'-nucleotidase (dCMP), EC 3.1.3.89
   DCMP + H2O → Deoxycytidine + Phosphate  (cytosol)
   Genes: WP_073193206.1 or WP_073193638.1

43. Deoxycytidine deaminase, EC 3.5.4.5
   Deoxycytidine + H+ + H2O → Deoxyuridine + Ammonium  (cytosol)
   Genes: WP_073193565.1

44. Deoxyuridine kinase (ATP:Deoxyuridine), EC 2.7.1.21
   ATP + Deoxyuridine → ADP + DUMP + H+  (cytosol)
   Genes: WP_073192893.1

45. 5'-nucleotidase (dUMP), EC 3.1.3.89
   DUMP + H2O → Deoxyuridine + Phosphate  (cytosol)
   Genes: WP_073192364.1 or WP_073193206.1 or WP_073193638.1

46. Thymidylate synthase, EC 2.1.1.45
   DUMP + 5,10-Methylenetetrahydrofolate → 7,8-Dihydrofolate + DTMP  (cytosol)
   Genes: WP_073192168.1

47. DTMP kinase, EC 2.7.4.9
   ATP + DTMP ⇌ ADP + DTDP  (cytosol)

48. Nucleoside-diphosphate kinase (ATP:dTDP), EC 2.7.4.6
   ATP + DTDP ⇌ ADP + DTTP  (cytosol)
   Genes: WP_073190942.1

49. Nucleoside triphosphate pyrophosphorylase (dttp), EC 3.6.1.19
   DTTP + H2O → DTMP + H+ + Diphosphate  (cytosol)
   Genes: WP_073193121.1

50. 5'-nucleotidase (dTMP), EC 3.1.3.89
   DTMP + H2O → Phosphate + Thymidine  (cytosol)
   Genes: WP_073192364.1 or WP_073193206.1 or WP_073193638.1

51. Thymidine kinase (ATP:thymidine), EC 2.7.1.21
   ATP + Thymidine → ADP + DTMP + H+  (cytosol)
   Genes: WP_073192893.1

52. Uridylate kinase (dUMP), EC 2.7.4.9
   ATP + DUMP ⇌ ADP + DUDP  (cytosol)
   Genes: WP_073190713.1

53. Nucleoside-diphosphate kinase (ATP:dUDP), EC 2.7.4.6
   ATP + DUDP ⇌ ADP + DUTP  (cytosol)
   Genes: WP_073190942.1

54. DUTP diphosphatase, EC 3.6.1.23
   DUTP + H2O → DUMP + H+ + Diphosphate  (cytosol)
   Genes: WP_073192825.1 or WP_073193121.1

55. GTP amine hydrolysis (spontaneous)
   GTP + H+ + H2O → Ammonium + XTP  (cytosol)
   Genes: none (spontaneous)

56. Nucleoside triphosphate pyrophosphorylase (xtp), EC 3.6.1.66
   H2O + XTP → H+ + Diphosphate + Xanthosine 5'-phosphate  (cytosol)
   Genes: WP_073192970.1

57. 5'-nucleotidase (XMP), EC 3.1.3.5
   H2O + Xanthosine 5'-phosphate → Phosphate + Xanthosine  (cytosol)
   Genes: WP_073193206.1 or WP_073193638.1 or WP_073193639.1

58. Nucleoside-diphosphate kinase (ATP:GDP), EC 2.7.4.6
   ATP + GDP ⇌ ADP + GTP  (cytosol)
   Genes: WP_073190942.1

59. Nucleoside-diphosphate kinase (ATP:UDP), EC 2.7.4.6
   ATP + UDP ⇌ ADP + UTP  (cytosol)
   Genes: WP_073190942.1

60. Nucleoside triphosphate pyrophosphorylase (utp), EC 3.6.1.8
   H2O + UTP → H+ + Diphosphate + UMP  (cytosol)
   Genes: WP_073193121.1

61. Nicotinate-nucleotide adenylyltransferase, EC 2.7.7.18
   ATP + H+ + Nicotinate D-ribonucleotide ⇌ Deamino-NAD+ + Diphosphate  (cytosol)
   Genes: WP_073192799.1

62. 5'-nucleotidase (CMP), EC 3.1.3.91
   CMP + H2O → Cytidine + Phosphate  (cytosol)
   Genes: WP_073193206.1 or WP_073193638.1 or WP_073193639.1

63. Cytidine deaminase, EC 3.5.4.5
   Cytidine + H+ + H2O → Ammonium + Uridine  (cytosol)
   Genes: WP_073193565.1

64. ATP:cytidine 5'-phosphotransferase, EC 2.7.1.48
   ATP + Cytidine → ADP + CMP + H+  (cytosol)
   Genes: WP_073192941.1

65. Cytidine kinase (GTP), EC 2.7.1.48
   Cytidine + GTP → CMP + GDP + H+  (cytosol)
   Genes: WP_073192941.1

66. 5'-nucleotidase (AMP), EC 3.1.3.5
   AMP + H2O → Adenosine + Phosphate  (cytosol)
   Genes: WP_073193206.1 or WP_073193638.1 or WP_073193639.1

67. Adenosine kinase, EC 2.7.1.74
   Adenosine + ATP → ADP + AMP + H+  (cytosol)
   Genes: WP_073192561.1 or WP_073192756.1 or WP_073192995.1

68. Nucleoside-triphosphatase (GTP), EC 3.6.5.6
   GTP + H2O → GDP + H+ + Phosphate  (cytosol)
   Genes: WP_073190778.1

69. Nucleoside triphosphate pyrophosphorylase (gtp), EC 3.6.1.8
   GTP + H2O → GMP + H+ + Diphosphate  (cytosol)
   Genes: WP_073193121.1

70. Nucleoside triphosphate pyrophosphorylase (atp), EC 3.6.1.8
   ATP + H2O → AMP + H+ + Diphosphate  (cytosol)
   Genes: WP_073193121.1

71. Pyruvate kinase(2), EC 2.7.1.40
   H+ + Phosphoenolpyruvate + UDP → Pyruvate + UTP  (cytosol)
   Genes: WP_073192896.1

72. Pyruvate kinase(3), EC 2.7.1.40
   GDP + H+ + Phosphoenolpyruvate → GTP + Pyruvate  (cytosol)
   Genes: WP_073192896.1

73. Ribonucleoside-diphosphate reductase (ADP), EC 1.17.4.1
   ADP + Reduced thioredoxin → DADP + H2O + Oxidized thioredoxin  (cytosol)
   Genes: WP_073193375.1 or WP_073193576.1 or (WP_073192657.1 and WP_073192658.1)

74. Deoxyadenylate kinase, EC 2.7.4.3
   ATP + DAMP ⇌ ADP + DADP  (cytosol)
   Genes: WP_073192756.1 or WP_073193655.1

75. Nucleoside-diphosphate kinase (ATP:dADP), EC 2.7.4.6
   ATP + DADP ⇌ ADP + DATP  (cytosol)
   Genes: WP_073190942.1

76. DATP amine hydrolysis (spontaneous)
   DATP + H+ + H2O → DITP + Ammonium  (cytosol)
   Genes: none (spontaneous)

77. Nucleoside triphosphate pyrophosphorylase (ditp), EC 3.6.1.66
   DITP + H2O → DIMP + H+ + Diphosphate  (cytosol)
   Genes: WP_073192970.1 or WP_073193121.1

78. 5'-nucleotidase (dIMP)
   DIMP + H2O → Deoxyinosine + Phosphate  (cytosol)

79. Nucleoside triphosphate pyrophosphorylase (datp), EC 3.6.1.19
   DATP + H2O → DAMP + H+ + Diphosphate  (cytosol)
   Genes: WP_073193121.1

80. 5'-nucleotidase (dAMP), EC 3.1.3.89
   DAMP + H2O → Deoxyadenosine + Phosphate  (cytosol)
   Genes: WP_073193206.1 or WP_073193638.1

81. Ribonucleoside-diphosphate reductase (GDP), EC 1.17.4.1
   GDP + Reduced thioredoxin → DGDP + H2O + Oxidized thioredoxin  (cytosol)
   Genes: WP_073193375.1 or WP_073193576.1 or (WP_073192657.1 and WP_073192658.1)

82. Deoxyguanylate kinase (dGMP:ATP), EC 2.7.4.8
   ATP + DGMP ⇌ ADP + DGDP  (cytosol)
   Genes: WP_073192800.1

83. Nucleoside-diphosphate kinase (ATP:dGDP), EC 2.7.4.6
   ATP + DGDP ⇌ ADP + DGTP  (cytosol)
   Genes: WP_073190942.1

84. Nucleoside triphosphate pyrophosphorylase (dgtp), EC 3.6.1.19
   DGTP + H2O → DGMP + H+ + Diphosphate  (cytosol)
   Genes: WP_073193121.1

85. 5'-nucleotidase (dGMP), EC 3.1.3.89
   DGMP + H2O → Deoxyguanosine + Phosphate  (cytosol)
   Genes: WP_073193206.1 or WP_073193638.1

86. Nucleoside triphosphate tripolyhydrolase, EC 3.1.5.1
   DGTP + H2O → Deoxyguanosine + Inorganic triphosphate  (cytosol)
   Genes: WP_073192670.1

87. Ribonucleoside-diphosphate reductase (UDP), EC 1.17.4.1
   Reduced thioredoxin + UDP → DUDP + H2O + Oxidized thioredoxin  (cytosol)
   Genes: WP_073193375.1 or WP_073193576.1 or (WP_073192657.1 and WP_073192658.1)

Genes: WP_073193008.1, WP_073192756.1, WP_073192800.1, WP_073192561.1, WP_073192995.1, WP_073193383.1, WP_073192854.1, WP_073192465.1, WP_073192856.1, WP_073193565.1, WP_073192941.1, WP_073190713.1, WP_073192790.1, WP_073193655.1, WP_073192893.1, WP_073191275.1, WP_073193173.1, WP_073192825.1, WP_073193121.1, WP_073193669.1, WP_073192757.1, WP_073190942.1, WP_073192799.1, WP_073192364.1, WP_073193206.1, WP_073193638.1, WP_073193639.1, WP_073190778.1, WP_073192970.1, WP_073192670.1, WP_073192896.1, WP_073191155.1, WP_073193375.1, WP_073193576.1, WP_073192657.1, WP_073192658.1, WP_073192168.1, WP_073192418.1, WP_073190538.1, WP_073192092.1, WP_073192982.1

Subsystem: Nucleotide Salvage Pathway